Phenylalanine metabolism in Cutibacterium acnes PA 15 2 L1
Subsystem of AGORA2 Cutibacterium acnes PA 15 2 L1, a genome-scale metabolic model of Cutibacterium acnes PA 15 2 L1, version 2.01. It holds 11 reactions and 10 genes.

reaction | equation | compartment | EC | gene rule | PMID
DDPA: 3-deoxy-D-arabino-heptulosonate 7-phosphate synthetase | D-Erythrose 4-phosphate + Water + Phosphoenolpyruvate → 2-Dehydro-3-deoxy-D-arabino-heptonate 7-phosphate + hydrogenphosphate | cytosol | 4.1.2.15 | unknown gene and Cutibacterium_acnes_PA_15_2_L1__.RAST.CDS.804 and unknown gene | -
DHQS: 3-dehydroquinate synthase | 2-Dehydro-3-deoxy-D-arabino-heptonate 7-phosphate → 3-Dehydroquinate + hydrogenphosphate | cytosol | 4.2.3.4 | Cutibacterium_acnes_PA_15_2_L1__.RAST.CDS.1254 | -
DHQTi: 3-dehydroquinate dehydratase, irreversible | 3-Dehydroquinate → 3-Dehydroshikimate + Water | cytosol | 4.2.1.10 | Cutibacterium_acnes_PA_15_2_L1__.RAST.CDS.1764 | -
SHK3Dr: shikimate dehydrogenase | 3-Dehydroshikimate + proton + Nicotinamide adenine dinucleotide phosphate - reduced ⇌ Nicotinamide adenine dinucleotide phosphate + Shikimate | cytosol | 1.1.1.25 | Cutibacterium_acnes_PA_15_2_L1__.RAST.CDS.1251 | -
SHKK: shikimate kinase | ATP + Shikimate → ADP + proton + Shikimate 5-phosphate | cytosol | 2.7.1.71 | Cutibacterium_acnes_PA_15_2_L1__.RAST.CDS.1253 | -
PSCVT: 3-phosphoshikimate 1-carboxyvinyltransferase | Phosphoenolpyruvate + Shikimate 5-phosphate ⇌ 5-O-(1-Carboxyvinyl)-3-phosphoshikimate + hydrogenphosphate | cytosol | 2.5.1.19 | Cutibacterium_acnes_PA_15_2_L1__.RAST.CDS.1339 | -
CHORS: chorismate synthase | 5-O-(1-Carboxyvinyl)-3-phosphoshikimate → chorismate + hydrogenphosphate | cytosol | 4.2.3.5 | Cutibacterium_acnes_PA_15_2_L1__.RAST.CDS.1252 | -
CHORM: chorismate mutase | chorismate → Prephenate | cytosol | 5.4.99.5 | - | -
LARGNAT: L-arogenate:2-oxoglutarate aminotransferase | L-Arogenate + Oxaloacetate ⇌ L-aspartate + Prephenate | cytosol | 2.6.1.57 | Cutibacterium_acnes_PA_15_2_L1__.RAST.CDS.37 | -
PPNDH: prephenate dehydratase | proton + Prephenate → Carbon dioxide + Water + keto-phenylpyruvate | cytosol | 4.2.1.51 | Cutibacterium_acnes_PA_15_2_L1__.RAST.CDS.2316 | -
PHETA1: Phenylalanine Transaminase | 2-Oxoglutarate + L-phenylalanine ⇌ L-glutamate + keto-phenylpyruvate | cytosol | 2.6.1.1, 2.6.1.42, 2.6.1.5, 2.6.1.57, 2.6.1.58, 2.6.1.9 | Cutibacterium_acnes_PA_15_2_L1__.RAST.CDS.37 and Cutibacterium_acnes_PA_15_2_L1__.RAST.CDS.1223 | -